Pentose phosphate pathway - Pseudoalteromonas xiamenensis
KEGG pathway pxi00030
Organism: Pseudoalteromonas xiamenensis (Prokaryotes > Bacteria > other Gammaproteobacteria > Pseudoalteromonas)
The steps and any description are KEGG's general ones. This genome's genes are matched to them by orthology.
Class: Metabolism > Carbohydrate metabolism

Pentose phosphate pathway (Pentose phosphate cycle) (module M00004, complete in this genome):
Step 1: beta-D-Glucose 6-phosphate => D-Glucono-1,5-lactone 6-phosphate. beta-D-Glucose 6-phosphate + NADP+ <=> D-Glucono-1,5-lactone 6-phosphate + NADPH + H+ (R02736, EC 1.1.1.363, 1.1.1.49). Catalysed by glucose-6-phosphate 1-dehydrogenase: zwf (J5O05_16850). Alternatively: beta-D-Glucose 6-phosphate + NAD+ <=> D-Glucono-1,5-lactone 6-phosphate + NADH + H+ (R10907, EC 1.1.1.363). Catalysed by glucose-6-phosphate 1-dehydrogenase: zwf.
Step 2: D-Glucono-1,5-lactone 6-phosphate => 6-Phospho-D-gluconate. D-Glucono-1,5-lactone 6-phosphate + H2O <=> 6-Phospho-D-gluconate (R02035, EC 3.1.1.31). Catalysed by 6-phosphogluconolactonase: pgl (J5O05_16855).
Step 3: 6-Phospho-D-gluconate => D-Ribulose 5-phosphate. 6-Phospho-D-gluconate + NADP+ <=> D-Ribulose 5-phosphate + CO2 + NADPH + H+ (R01528, EC 1.1.1.44). Catalysed by 6-phosphogluconate dehydrogenase: gndA (J5O05_01580). Alternatively: 6-Phospho-D-gluconate + NAD+ <=> D-Ribulose 5-phosphate + CO2 + NADH + H+ (R10221, EC 1.1.1.343). Catalysed by 6-phosphogluconate dehydrogenase: gndA.
Step 4: D-Ribulose 5-phosphate <=> D-Xylulose 5-phosphate (R01529, EC 5.1.3.1). Catalysed by ribulose-phosphate 3-epimerase: rpe (J5O05_11345).
Step 5: From the product of step 3: D-Ribulose 5-phosphate <=> D-Ribose 5-phosphate. D-Ribose 5-phosphate <=> D-Ribulose 5-phosphate (R01056, EC 5.3.1.6). Catalysed by ribose 5-phosphate isomerase A: rpiA (J5O05_06015).
Step 6: D-Ribose 5-phosphate + D-Xylulose 5-phosphate <=> Sedoheptulose 7-phosphate + D-Glyceraldehyde 3-phosphate. Sedoheptulose 7-phosphate + D-Glyceraldehyde 3-phosphate <=> D-Ribose 5-phosphate + D-Xylulose 5-phosphate (R01641, EC 2.2.1.1). Catalysed by transketolase: tkt (J5O05_13105), J5O05_14455, J5O05_14460.
Step 7: Sedoheptulose 7-phosphate + D-Glyceraldehyde 3-phosphate <=> D-Erythrose 4-phosphate + D-Fructose 6-phosphate (R08575, EC 2.2.1.2). Catalysed by transaldolase: tal (J5O05_13415).
Step 8: D-Erythrose 4-phosphate + D-Xylulose 5-phosphate <=> D-Fructose 6-phosphate + D-Glyceraldehyde 3-phosphate. D-Fructose 6-phosphate + D-Glyceraldehyde 3-phosphate <=> D-Erythrose 4-phosphate + D-Xylulose 5-phosphate (R01067, EC 2.2.1.1). Catalysed by transketolase: tkt, J5O05_14455, J5O05_14460.
Step 9: D-Fructose 6-phosphate <=> alpha-D-Glucose 6-phosphate. alpha-D-Glucose 6-phosphate <=> D-Fructose 6-phosphate (R13199, EC 5.3.1.9). Catalysed by glucose-6-phosphate isomerase: pgi (J5O05_16845).
Step 10: alpha-D-Glucose 6-phosphate <=> beta-D-Glucose 6-phosphate (R02739, EC 5.3.1.9). Catalysed by glucose-6-phosphate isomerase: pgi.

Entner-Doudoroff pathway, glucose-6P => glyceraldehyde-3P + pyruvate (module M00008, complete in this genome):
Step 1: beta-D-Glucose 6-phosphate => D-Glucono-1,5-lactone 6-phosphate. Reaction R02736 (zwf), as in step 1 of module M00004.
Step 2: D-Glucono-1,5-lactone 6-phosphate => 6-Phospho-D-gluconate. Reaction R02035 (pgl), as in step 2 of module M00004.
Step 3: 6-Phospho-D-gluconate => 2-Dehydro-3-deoxy-6-phospho-D-gluconate. 6-Phospho-D-gluconate <=> 2-Dehydro-3-deoxy-6-phospho-D-gluconate + H2O (R02036, EC 4.2.1.12). Catalysed by phosphogluconate dehydratase: J5O05_02750.
Step 4: 2-Dehydro-3-deoxy-6-phospho-D-gluconate <=> D-Glyceraldehyde 3-phosphate + Pyruvate (R05605, EC 4.1.2.14). Catalysed by 2-dehydro-3-deoxyphosphogluconate aldolase / (4S)-4-hydroxy-2-oxoglutarate aldolase: eda (J5O05_02745).

Formaldehyde assimilation, ribulose monophosphate pathway (module M00345, partly present):
Step 1: D-Ribulose 5-phosphate + Formaldehyde <=> D-arabino-Hex-3-ulose 6-phosphate. Reaction R05338. No gene is listed for this step.
Step 2: D-arabino-Hex-3-ulose 6-phosphate <=> D-Fructose 6-phosphate. Reaction R05339. No gene is listed for this step.
Step 3: D-Fructose 6-phosphate => D-Fructose 1,6-bisphosphate. ATP + D-Fructose 6-phosphate <=> ADP + D-Fructose 1,6-bisphosphate (R00756, EC 2.7.1.11). Catalysed by 6-phosphofructokinase 1: J5O05_05830.
Step 4: D-Fructose 1,6-bisphosphate <=> D-Glyceraldehyde 3-phosphate. D-Fructose 1,6-bisphosphate <=> Glycerone phosphate + D-Glyceraldehyde 3-phosphate (R01068, EC 4.1.2.13). Catalysed by fructose-bisphosphate aldolase, class II: J5O05_12700.

Further reactions:
D-Fructose 1,6-bisphosphate => D-Fructose 6-phosphate. D-Fructose 1,6-bisphosphate + H2O <=> D-Fructose 6-phosphate + Orthophosphate (R00762, EC 3.1.3.11). Catalysed by fructose-1,6-bisphosphatase I: J5O05_12425.
alpha-D-Glucose 6-phosphate <=> beta-D-Fructose 6-phosphate (R02740, EC 5.3.1.9). Catalysed by glucose-6-phosphate isomerase: pgi.
alpha-D-Ribose 1-phosphate <=> D-Ribose 5-phosphate (R01057, EC 5.4.2.2). Catalysed by phosphoglucomutase: J5O05_00655.
2-Deoxy-D-ribose 5-phosphate <=> D-Glyceraldehyde 3-phosphate. 2-Deoxy-D-ribose 5-phosphate <=> D-Glyceraldehyde 3-phosphate + Acetaldehyde (R01066, EC 4.1.2.4). Catalysed by deoxyribose-phosphate aldolase: deoC (J5O05_09690), deoC (J5O05_11700).

Modules complete in this genome:
Pentose phosphate pathway (Pentose phosphate cycle) (M00004)
Pentose phosphate pathway, oxidative phase, glucose-6P => ribulose-5P (M00006)
Pentose phosphate pathway, non-oxidative phase, fructose-6P => ribose-5P (M00007)
Entner-Doudoroff pathway, glucose-6P => glyceraldehyde-3P + pyruvate (M00008)
